Tyrosine metabolism in Enterobacter roggenkampii 35734
Subsystem of AGORA2 Enterobacter roggenkampii 35734, a genome-scale metabolic model of Enterobacter roggenkampii 35734, version 2.01. It holds 13 reactions and 16 genes.

1. 3-Hydroxyphenylacetate,NADH:oxygen oxidoreductase (3-hydroxylating), EC 1.14.13.3
   3-Hydroxyphenylacetate + proton + Nicotinamide adenine dinucleotide - reduced + O2 → (3,4-dihydroxyphenyl)acetate + Water + Nicotinamide adenine dinucleotide  (cytosol)
   Genes: LI67_RS03865
   MetaNetX MNXR15304

2. 3,4-dihydroxyphenylacetate 2,3-dioxygenase, EC 1.13.11.15
   (3,4-dihydroxyphenyl)acetate + O2 → 5-Carboxymethyl-2-hydroxymuconate semialdehyde + proton  (cytosol)
   Genes: LI67_RS03895
   MetaNetX MNXR56777

3. 4 carboxy 2 hydroxymuconate 6 semialdehyde dehydrogenase, EC 1.1.1.312
   5-Carboxymethyl-2-hydroxymuconate semialdehyde + Water + Nicotinamide adenine dinucleotide → 5-Carboxymethyl-2-hydroxymuconate + 2 proton + Nicotinamide adenine dinucleotide - reduced  (cytosol)
   Genes: LI67_RS03900
   MetaNetX MNXR56603

4. 5 carboxymethyl 2 hydroxymuconate delta isomerase, EC 5.3.3.10
   5-Carboxymethyl-2-hydroxymuconate ⇌ 5-Carboxy-2-oxohept-3-enedioate  (cytosol)
   Genes: LI67_RS03890
   MetaNetX MNXR81415

5. 5 carboxy 2 oxohept 3 enedioate decarboxylation, EC 4.1.1.68
   5-Carboxy-2-oxohept-3-enedioate + proton → 2-Hydroxyhepta-2-4-dienedioate + Carbon dioxide  (cytosol)
   Genes: LI67_RS03905
   MetaNetX MNXR85217

6. 2-hydroxyhepta-2,4-diene-1,7-dioate isomerase, EC 4.1.1.68
   2-Hydroxyhepta-2-4-dienedioate ⇌ 2-Oxohept-3-ene-1,7-dioate  (cytosol)
   Genes: LI67_RS03905
   MetaNetX MNXR85184

7. 2-oxo-hept-3-ene-1,7-dioate hydratase, EC 4.2.1.-
   2-Oxohept-3-ene-1,7-dioate + Water → 2,4-Dihydroxyhept-2-enedioate  (cytosol)
   Genes: LI67_RS03885
   MetaNetX MNXR83522

8. 2,4-dihydroxyhept-2-ene-1,7-dioic acid aldolase, EC 4.1.2.52
   2,4-Dihydroxyhept-2-enedioate → Pyruvate + Succinic semialdehyde  (cytosol)
   Genes: LI67_RS03880
   MetaNetX MNXR59271

9. 4-hydroxyphenylacetate,nadh[c]:oxygen oxidoreductase (3-hydroxylating), EC 1.14.13.3
   4-hydroxyphenylacetate + proton + Nicotinamide adenine dinucleotide - reduced + O2 → (3,4-dihydroxyphenyl)acetate + Water + Nicotinamide adenine dinucleotide  (cytosol)
   Genes: LI67_RS03865
   MetaNetX MNXR72011

10. prephenate dehydrogenase, EC 1.3.1.12
   Nicotinamide adenine dinucleotide + Prephenate → 3-(4-hydroxyphenyl)pyruvate + Carbon dioxide + Nicotinamide adenine dinucleotide - reduced  (cytosol)
   Genes: LI67_RS18120
   MetaNetX MNXR4402

11. Tyrosine Transaminase, EC 2.6.1.1, 2.6.1.5, 2.6.1.57, 2.6.1.9
   2-Oxoglutarate + L-tyrosine ⇌ 3-(4-hydroxyphenyl)pyruvate + L-glutamate  (cytosol)
   Genes: (LI67_RS08380 or LI67_RS06005 or LI67_RS14770 or LI67_RS03710) or LI67_RS02395 or ((LI67_RS15595 or LI67_RS11315) and unknown gene)
   KEGG R00734; MetaNetX MNXR105000

12. PrephenateNADP+ oxidoreductase(decarboxylating), EC 1.3.1.13
   Nicotinamide adenine dinucleotide phosphate + Prephenate → 3-(4-hydroxyphenyl)pyruvate + Carbon dioxide + Nicotinamide adenine dinucleotide phosphate - reduced  (cytosol)
   Genes: LI67_RS18120
   MetaNetX MNXR4403

13. Tyramine:Oxygen Oxidoreductase (Deaminating) (Flavin-Containing) (Cytosol), EC 1.4.3.21, 1.4.3.4, 1.4.9.2, 1.4.99.4
   Water + O2 + Tyramine → (4-hydroxyphenyl)acetaldehyde + Hydrogen peroxide + Ammonium  (cytosol)
   Genes: LI67_RS15380
   KEGG R02382; MetaNetX MNXR104996

Genes: LI67_RS03865, LI67_RS03900, LI67_RS03905, LI67_RS03890, LI67_RS03880, LI67_RS03895, LI67_RS03885, LI67_RS18120, LI67_RS15380, LI67_RS08380, LI67_RS06005, LI67_RS14770, LI67_RS03710, LI67_RS02395, LI67_RS15595, LI67_RS11315